Gut microbiome atlas model msp_1145: Starch and sucrose metabolism
Organism: unclassified Lachnospiraceae (metagenomic species pangenome msp_1145)
13 reactions.
The model file names no subsystems; reactions are grouped by the subsystem or pathway that their identifiers have in BiGG, VMH, KEGG or MetaCyc, so a group may be only a fragment of its pathway.

reaction | equation | compartment | EC | gene rule | PMID
rxn00020: beta-D-Glucoside glucohydrolase | H2O + CELB → 2 beta-D-Glucose | cytosol | 3.2.1.21 | - | -
rxn00222: 1,4-beta-D-Glucan glucohydrolase | H2O + CELB → 2 D-Glucose | cytosol | 3.2.1.74, 3.2.1.21 | - | -
rxn01966: alpha,alpha-Trehalose:orthophosphate beta-D-glucosyltransferase | Phosphate + H+ + TRHL ⇌ D-Glucose + beta-D-Glucose 1-phosphate | cytosol | 2.4.1.64 | - | -
rxn08126: Amylomaltase (maltotriose) | Maltose + Amylotriose ⇌ D-Glucose + Maltotetraose | cytosol | 2.4.1.25 | - | -
rxn08127: Amylomaltase (maltotetraose) | Maltose + Maltotetraose ⇌ D-Glucose + Maltopentaose | cytosol | 2.4.1.25 | - | -
rxn08128: Amylomaltase (maltopentaose) | Maltose + Maltopentaose ⇌ D-Glucose + Maltohexaose | cytosol | 2.4.1.25 | - | -
rxn01967: beta-D-Glucose 1-phosphate 1,6-phosphomutase | beta-D-Glucose 1-phosphate ⇌ beta-D-Glucose 6-phosphate | cytosol | 5.4.2.6 | - | -
rxn06096: 1,4-alpha-D-Glucan:orthophosphate alpha-D-glucosyltransferase | Phosphate + H+ + Starch ⇌ Glucose-1-phosphate + Amylose | cytosol | 2.4.1.1 | - | -
rxn00695: ATP:alpha-D-glucose-1-phosphate adenyltransferase | ATP + Glucose-1-phosphate ⇌ PPi + ADPglucose | cytosol | 2.7.7.27 | - | -
rxn06316: Cyclomaltodextrin dextrin-hydrolase (decyclizing) | H2O + Cyclomaltodextrin → Maltodextrin | cytosol | 3.2.1.54 | - | -
rxn06403: D-Glucoside glucohydrolase | H2O + D-Glucoside → D-Glucose + ROH | cytosol | 3.2.1.21 | - | -
rxn06097: 1,4-alpha-D-Glucan maltohydrolase | Starch → 4 D-Glucose + Maltose | cytosol | 3.2.1.2 | - | -
rxn00022: alpha-D-Glucoside glucohydrolase | H2O + Maltose → 2 D-Glucose | cytosol | 3.2.1.20 | - | -